Organism: Tsukamurella tyrosinosolvens. Proteins placed by automatic annotation (unreviewed entries).

Member: phosphatidylglycerol--prolipoprotein diacylglyceryl transferase (EC 2.5.1.145). Genes: lgt (SAMN04489793_3626, A0A1H4WNL2)
  L-cysteinyl-[prolipoprotein] + a 1,2-diacyl-sn-glycero-3-phospho-(1'-sn-glycerol) = an S-1,2-diacyl-sn-glyceryl-L-cysteinyl-[prolipoprotein] + sn-glycerol 1-phosphate + H(+) [RHEA:56712]

Pathway: lipoprotein biosynthesis (diacylglyceryl transfer) (protein modification) in Tsukamurella tyrosinosolvens.
